Glycine and Serine Metabolism in Haloechinothrix alba DSM 45207
Subsystem of EMBL GEMs Haloechinothrix alba DSM 45207, a genome-scale metabolic model of Haloechinothrix alba DSM 45207. It holds 9 reactions and 11 genes.
The model file names no subsystems; reactions are grouped by the subsystem or pathway that their identifiers have in BiGG, VMH, KEGG or MetaCyc, so a group may be only a fragment of its pathway.

1. D-serine dehydrogenase (DSERDHr)
   NADP+ + D-Serine <-> 2-Aminomalonate semialdehyde + H+ + NADPH  (cytosol)
   Genes: WP_089302140.1

2. L-serine dehydrogenase (LSERDHr), EC 1.1.1.276
   NADP+ + L-Serine <-> 2-Aminomalonate semialdehyde + H+ + NADPH  (cytosol)
   Genes: WP_089302140.1

3. Glycerate kinase (GLYCK2), EC 2.7.1.31
   ATP + (R)-Glycerate -> D-Glycerate 2-phosphate + ADP + H+  (cytosol)
   Genes: WP_089302445.1

4. Phosphoglycerate dehydrogenase (PGCD), EC 1.1.1.95
   3-Phospho-D-glycerate + NAD+ -> 3-Phosphohydroxypyruvate + H+ + NADH  (cytosol)
   Genes: WP_089299963.1 or WP_089301242.1 or WP_089302723.1

5. Phosphoserine transaminase (PSERT), EC 2.6.1.52
   3-Phosphohydroxypyruvate + L-Glutamate -> 2-Oxoglutarate + O-Phospho-L-serine  (cytosol)
   Genes: WP_089301521.1

6. Phosphoserine phosphatase (L-serine) (PSP_L), EC 3.1.3.3
   H2O + O-Phospho-L-serine -> Phosphate + L-Serine  (cytosol)
   Genes: WP_089300362.1 or WP_089302872.1

7. Glycine hydroxymethyltransferase, reversible (GHMT2r), EC 2.1.2.1
   L-Serine + 5,6,7,8-Tetrahydrofolate <-> Glycine + H2O + 5,10-Methylenetetrahydrofolate  (cytosol)
   Genes: WP_089303412.1

8. Glycine C-acetyltransferase (GLYAT), EC 2.3.1.37
   Acetyl-CoA + Glycine <-> L-2-Amino-3-oxobutanoate + CoA  (cytosol)

9. L-serine deaminase (SERD_L), EC 4.3.1.19
   L-Serine -> Ammonium + Pyruvate  (cytosol)
   Genes: WP_089299754.1 or WP_089302081.1

Genes: WP_089302140.1, WP_089303412.1, WP_089302445.1, WP_089299963.1, WP_089301242.1, WP_089302723.1, WP_089301521.1, WP_089300362.1, WP_089302872.1, WP_089299754.1, WP_089302081.1